L-aspartate degradation I

Organism: Zea mays CML333
Source: MaizeGDB_E2P2_CML333 E2P2 pathway table (computationally predicted pathway/genome database)

Identifier: ASPARTATE-DEG1-PWY
Pathway class: L-aspartate Degradation
Evidence in the reference record: computational

Summary (from the reference record of this pathway):
In prokaryotes and eukaryotes the four-carbon amino acid aspartate is converted to the corresponding keto acid oxaloacetate by transamination using α-ketoglutarate as acceptor of the amino group. This reversible reaction also biosynthesizes aspartate (see pathway L-aspartate biosynthesis). Oxaloacetate is a tricarboxylic acid (TCA) cycle intermediate, as shown in the pathway link. Oxaloacetate can also be converted by phosphoenolpyruvate carboxykinase to phosphoenolpyruvate for use in gluconeogenesis (see pathway gluconeogenesis I). Aspartate is therefore a link between amino acid and carbohydrate metabolism. In addition, aspartate is a precursor for the biosynthesis of many other compounds including lysine, threonine, methionine and NAD+ (see aspartate superpathway and L-aspartate biosynthesis).

There are also several other routes for aspartate degradation. In mammals and most land vertebrates, aspartate can be degraded by entering the urea cycle at the point of citrulline, and is ultimately converted to fumarate (see pathway urea cycle). In another eukaryotic route, aspartate is degraded to malate as part of the reversible malate-aspartate shuttle found in liver, heart and kidney. This is one of several shuttle mechanisms used to transfer electrons from cytosolic NADH produced by glycolysis into the mitochondrion, because NADH itself cannot cross the inner mitochondrial membrane (see pathway L-aspartate degradation II). In prokaryotes, aspartate can be degraded to fumarate by aspartate ammonia-lyase (see pathway L-glutamate degradation II). [Voet04] [Gottschalk86] [Salway04a]

Reactions in order:
1. L-aspartate + 2-oxoglutarate <=> oxaloacetate + L-glutamate (EC 2.6.1.1; ASPAMINOTRANS-RXN)
   enzyme: aspartate transaminase, encoded by Zm00026ab147260, Zm00026ab153390, Zm00026ab241520, Zm00026ab260760, Zm00026ab352050, Zm00026ab376990

Genes (6): Zm00026ab147260, Zm00026ab153390, Zm00026ab241520, Zm00026ab260760, Zm00026ab352050, Zm00026ab376990
